Organism: Rattus norvegicus (translated from human by orthology)
Evidence: text mining, prediction, high-throughput screens or automatic expansion of pathway diagrams; not curated as such by hand

Text-mined or predicted regulation:
1. Transcription factors without a cited paper, each regulates transcription of [this gene product]: A0A8I5ZMQ8, E2f4, Fos, Foxa1, Gata2, Gata3, Tfap2c [PAZAR, DoRothEA confidence D]; Bmal1 [ReMap, DoRothEA confidence D]; Hnf4a [PAZAR, ReMap, DoRothEA confidence B]

Target: Slc35d2
Identifier: D4A1T9